Organism: Pelagicoccus albus. Proteins placed by automatic annotation (unreviewed entries).

Other members. Genes: H5P27_04675 (A0A7X1B4M2), H5P27_12080 (A0A7X1B766)

Pathway: osmoregulated periplasmic glucan (OPG) biosynthesis (glycan metabolism) in Pelagicoccus albus.
